Regulon: Lus10035942.g targets
Species: Linum usitatissimum
Database: PlantRegMap
Method: promoter motif matches that lie in conserved elements or pass the FunTFBS conservation filter

Targets with a functional binding site (FunTFBS) (32):
Lus10040599.g, Lus10039219.g, Lus10022262.g, Lus10025358.g, Lus10015567.g, Lus10042854.g, Lus10003701.g, Lus10014188.g, Lus10016573.g, Lus10001586.g, Lus10007017.g, Lus10006715.g, Lus10018129.g, Lus10008061.g, Lus10020442.g, Lus10016669.g, Lus10018890.g, Lus10002604.g, Lus10007124.g, Lus10032833.g, Lus10013107.g, Lus10025177.g, Lus10030054.g, Lus10006673.g, Lus10033709.g,
Lus10027545.g, Lus10031614.g, Lus10032887.g, Lus10024939.g, Lus10005069.g, Lus10008604.g, Lus10033845.g
